A KEGG organism pathway
Organism: Candidatus Nitrosotenuis chungbukensis (Prokaryotes > Archaea > Nitrososphaerota > Nitrosotenuis)
Derived from the reference map by orthology, which does not show that the pathway is active here.

Interactions and regulation (reference wiring, genes placed by orthology):
* Key: -> activation, -| inhibition, => induced expression, =| repressed expression, --- binding, -+- dissociation, ..> indirect effect, -/- lost interaction, ... state change.
* QVH35_04230 [cheR] -> QVH35_04445 [mcp]/QVH35_06200 [mcp] (methylation, inhibition)
* QVH35_04445 [mcp]/QVH35_06200 [mcp] -> QVH35_04195 [cheW]/QVH35_04235 [cheW]
* cheB -> QVH35_04445 [mcp]/QVH35_06200 [mcp] (demethylation, inhibition)
* QVH35_04240 [cheY] group (QVH35_04240 [cheY], QVH35_07935 [cheY], QVH35_08015 [cheY], QVH35_08910 [cheY], QVH35_09590 [cheY], QVH35_10350 [cheY], QVH35_10420 [cheY], QVH35_10700 [cheY], QVH35_11445 [cheY], QVH35_11915 [cheY], QVH35_11920 [cheY], QVH35_11925 [cheY]) -+- QVH35_04220 [cheC]/QVH35_04245 [cheC]
* QVH35_04220 [cheC]/QVH35_04245 [cheC] --- QVH35_04225 [cheD]
* QVH35_04225 [cheD] -> QVH35_04445 [mcp]/QVH35_06200 [mcp]

Genes:
* QVH35_04445: methyl-accepting chemotaxis protein [K03406]
* QVH35_06200: HAMP domain-containing methyl-accepting chemotaxis protein [K03406]
* QVH35_04195: chemotaxis protein CheW [K03408]
* QVH35_04235: chemotaxis protein CheW [K03408]
* QVH35_04240: response regulator [K03413]
* QVH35_07935: response regulator [K03413]
* QVH35_08015: response regulator [K03413]
* QVH35_08910: response regulator [K03413]
* QVH35_09590: response regulator [K03413]
* QVH35_10350: response regulator [K03413]
* QVH35_10420: response regulator [K03413]
* QVH35_10700: response regulator [K03413]
* QVH35_11445: response regulator [K03413]
* QVH35_11915: response regulator [K03413]
* QVH35_11920: response regulator [K03413]
* QVH35_11925: response regulator [K03413]
* QVH35_04220: chemotaxis protein CheC [K03410]
* QVH35_04245: hypothetical protein [K03410]
* cheB (QVH35_04205): chemotaxis-specific protein-glutamate methyltransferase CheB [K03412; EC 3.1.1.61, 3.5.1.44]
* QVH35_04225: chemotaxis protein CheD [K03411; EC 3.5.1.44]
* QVH35_04230: protein-glutamate O-methyltransferase CheR [K00575; EC 2.1.1.80]

The pathway described above: Bacterial chemotaxis - Candidatus Nitrosotenuis chungbukensis
KEGG pathway nck02030
Class: Cellular Processes > Cell motility
